Linoleic acid metabolism - Herpailurus yagouaroundi (jaguarundi)
KEGG pathway pyu00591
Organism: Herpailurus yagouaroundi (jaguarundi) (Eukaryotes > Animals > Mammals > Carnivora)
Projected from a reference pathway through KEGG orthologs, so not all of it need apply to this organism.
Class: Metabolism > Lipid metabolism

Reactions
  Phosphatidylcholine => Linoleate. Phosphatidylcholine + H2O <=> 1-Acyl-sn-glycero-3-phosphocholine + Linoleate (R07064, EC 3.1.1.4). Catalysed by secretory phospholipase A2: PLA2G1B (121010237), 121019488, 121022260, PLA2G5 (121022283), PLA2G2D (121022316), PLA2G2F (121022321), PLA2G2C (121022331), PLA2G3 (121022670), PLA2G12B (121036778); phospholipase B1, membrane-associated: PLB1 (121044290); cytosolic phospholipase A2: PLA2G4A (121011861), 121041554, PLA2G4E (121041557), PLA2G4D (121041559), PLA2G4F (121041561); calcium-independent phospholipase A2: PLA2G6 (121040357); HRAS-like suppressor 3: 121023954.
  Linoleate => 9(10)-EpOME. Linoleate + Oxygen + NADPH + H+ <=> 9(10)-EpOME + NADP+ + H2O (R07055, EC 1.14.14.1, 1.14.14.-). Catalysed by cytochrome P450 family 1 subfamily A2: 121041994; cytochrome P450 family 2 subfamily C: 121037024, 121037025; cytochrome P450 family 2 subfamily E1: CYP2E1 (121037436); cytochrome P450 family 2 subfamily J: CYP2J2 (121027220); cytochrome P450 family 3 subfamily A: 121017808, 121017809.
  Linoleate => 12(13)-EpOME. Linoleate + Oxygen + NADPH + H+ <=> 12(13)-EpOME + NADP+ + H2O (R07056, EC 1.14.14.1, 1.14.14.-). Catalysed by cytochrome P450 family 1 subfamily A2: 121041994; cytochrome P450 family 2 subfamily C: 121037024, 121037025; cytochrome P450 family 2 subfamily E1: CYP2E1; cytochrome P450 family 2 subfamily J: CYP2J2; cytochrome P450 family 3 subfamily A: 121017808, 121017809.
